Organism: Sphingobacterium detergens. Proteins placed by automatic annotation (unreviewed entries).

Sub-pathway: L-cysteine from L-serine
Step 2 of 2: cysteine synthase (EC 2.5.1.47). Genes: DFQ12_2722 (A0A420B741)
  O-acetyl-L-serine + hydrogen sulfide = L-cysteine + acetate [RHEA:14829]

Pathway: L-cysteine biosynthesis (amino-acid biosynthesis) in Sphingobacterium detergens.
